Organism: Dickeya parazeae Ech586. Proteins placed by automatic annotation (unreviewed entries).

Sub-pathway: 2-oxobutanoate from L-threonine
Step 1 of 1: threonine ammonia-lyase (EC 4.3.1.19). Genes: ilvA (Dd586_3914, D2BYT7)
  L-threonine = 2-oxobutanoate + NH4(+) [RHEA:22108]

Sub-pathway: L-isoleucine from 2-oxobutanoate
Step 1 of 4: acetolactate synthase (EC 2.2.1.6). Genes: Dd586_3544 (D2BWM1), Dd586_3545 (D2BWM2), Dd586_3559 (D2BWN6), Dd586_3560 (D2BWN7), Dd586_3918 (D2BYU1)
  2 pyruvate + H(+) = (2S)-2-acetolactate + CO2 [RHEA:25249]
Step 2 of 4: ketol-acid reductoisomerase (NADP(+)) (EC 1.1.1.86); ketol-acid reductoisomerase [NAD(P)(+)] (EC 1.1.1.383). Genes: ilvC (Dd586_3910, D2BYT3)
  (2R)-2,3-dihydroxy-3-methylbutanoate + NADP(+) = (2S)-2-acetolactate + NADPH + H(+) [RHEA:22068]
  (2R,3R)-2,3-dihydroxy-3-methylpentanoate + NADP(+) = (S)-2-ethyl-2-hydroxy-3-oxobutanoate + NADPH + H(+) [RHEA:13493]
Step 3 of 4: dihydroxy-acid dehydratase (EC 4.2.1.9). Genes: ilvD (Dd586_3915, D2BYT8)
  (2R,3R)-2,3-dihydroxy-3-methylpentanoate = (S)-3-methyl-2-oxopentanoate + H2O [RHEA:27694]
  (2R)-2,3-dihydroxy-3-methylbutanoate = 3-methyl-2-oxobutanoate + H2O [RHEA:24809]
Step 4 of 4: branched-chain-amino-acid transaminase (EC 2.6.1.42). Genes: ilvE (Dd586_3916, D2BYT9)
  L-isoleucine + 2-oxoglutarate = (S)-3-methyl-2-oxopentanoate + L-glutamate [RHEA:24801]
  L-valine + 2-oxoglutarate = 3-methyl-2-oxobutanoate + L-glutamate [RHEA:24813]
  L-leucine + 2-oxoglutarate = 4-methyl-2-oxopentanoate + L-glutamate [RHEA:18321]

Pathway: L-isoleucine biosynthesis (amino-acid biosynthesis) in Dickeya parazeae Ech586.
